Organism: Roseivivax marinus. Proteins placed by automatic annotation (unreviewed entries).

Member: tRNA (guanine(46)-N(7))-methyltransferase (EC 2.1.1.33). Genes: trmB (ATO8_06196, W4HME4)
  guanosine(46) in tRNA + S-adenosyl-L-methionine = N(7)-methylguanosine(46) in tRNA + S-adenosyl-L-homocysteine [RHEA:42708]

Pathway: N(7)-methylguanine-tRNA biosynthesis (trna modification) in Roseivivax marinus.
